Organism: Aliicoccus persicus. Proteins placed by automatic annotation (unreviewed entries).

Sub-pathway: 5-aminolevulinate from L-glutamyl-tRNA(Glu)
Step 1 of 2: glutamyl-tRNA reductase (EC 1.2.1.70). Genes: hemA (SAMN05192557_0265, A0A662Z0M8)
  (S)-4-amino-5-oxopentanoate + tRNA(Glu) + NADP(+) = L-glutamyl-tRNA(Glu) + NADPH + H(+) [RHEA:12344]
Step 2 of 2: glutamate-1-semialdehyde 2,1-aminomutase (EC 5.4.3.8). Genes: hemL (SAMN05192557_0269, A0A662Z0M3), hemL (SAMN05192557_1762, A0A662Z652)
  (S)-4-amino-5-oxopentanoate = 5-aminolevulinate [RHEA:14265]

Sub-pathway: coproporphyrinogen-III from 5-aminolevulinate
Step 1 of 4: porphobilinogen synthase (EC 4.2.1.24). Genes: SAMN05192557_0268 (A0A662Z308)
  2 5-aminolevulinate = porphobilinogen + 2 H2O + H(+) [RHEA:24064]
Step 3 of 4: uroporphyrinogen-III synthase (EC 4.2.1.75). Genes: SAMN05192557_0267 (A0A662Z0W6)
  hydroxymethylbilane = uroporphyrinogen III + H2O [RHEA:18965]
Step 4 of 4: uroporphyrinogen decarboxylase (EC 4.1.1.37). Genes: hemE (SAMN05192557_2089, A0A662Z5U1)
  uroporphyrinogen III + 4 H(+) = coproporphyrinogen III + 4 CO2 [RHEA:19865]

Pathway: protoporphyrin-IX biosynthesis (porphyrin-containing compound metabolism) in Aliicoccus persicus.
